Methionine biosynthesis in Sediminispirochaeta smaragdinae DSM 11293

Genome GCF_000143985.1 (Spirochaetota); 8 of 10 orthologous groups present.

- ThrA, Homoserine dehydrogenase (COG0460; EC 1.1.1.3): SPIRS_RS13985 (WP_013255335.1, 824 aa)
  (1) L-homoserine + NAD(+) = L-aspartate 4-semialdehyde + NADH + H(+). (2) L-homoserine + NADP(+) = L-aspartate 4-semialdehyde + NADPH + H(+)
- MetA, Homoserine O-succinyltransferase (COG1897; EC 2.3.1.46): SPIRS_RS14890 (WP_013255510.1, 313 aa)
  L-homoserine + succinyl-CoA = O-succinyl-L-homoserine + CoA
- MetC, Cystathionine gamma-synthase (COG0626; EC 2.5.1.48): SPIRS_RS07180 (WP_013254013.1, 395 aa)
  O-succinyl-L-homoserine + L-cysteine = L,L-cystathionine + succinate + H(+)
- MET17, O-acetylhomoserine sulfhydrylase (COG2873; EC 2.5.1.49): SPIRS_RS14895 (WP_013255511.1, 426 aa)
  O-acetyl-L-homoserine + methanethiol = L-methionine + acetate + H(+)
- MetE, Methionine synthase II (cobalamin-independent) (COG0620; EC 2.1.1.14): SPIRS_RS00840 (WP_013252787.1, 754 aa)
  5-methyltetrahydropteroyltri-L-glutamate + L-homocysteine = tetrahydropteroyltri-L-glutamate + L-methionine
- MetH1, Methionine synthase I (cobalamin-dependent), methyltransferase domain (COG0646; EC 2.1.1.13): SPIRS_RS03090 (WP_013253216.1, 1156 aa), SPIRS_RS21555 (WP_013256814.1, 615 aa)
  (6S)-5-methyl-5,6,7,8-tetrahydrofolate + L-homocysteine = (6S)-5,6,7,8-tetrahydrofolate + L-methionine
- MetH2, Methionine synthase I, cobalamin-binding domain (COG1410; EC 2.1.1.13): SPIRS_RS03090 (WP_013253216.1, 1156 aa), SPIRS_RS14370 (WP_013255407.1, 271 aa)
  (6S)-5-methyl-5,6,7,8-tetrahydrofolate + L-homocysteine = (6S)-5,6,7,8-tetrahydrofolate + L-methionine
- MetK, S-adenosylmethionine synthetase (COG0192; EC 2.5.1.6): SPIRS_RS00045 (WP_013252634.1, 388 aa)
  L-methionine + ATP + H2O = S-adenosyl-L-methionine + phosphate + diphosphate
Not found in this genome: MET2 (COG2021), MetK2 (COG1812)
